UMP biosynthesis via de novo pathway in Rhodococcus tukisamuensis

Class: Pyrimidine metabolism. Proteins placed by automatic annotation (unreviewed entries).

Sub-pathway: (S)-dihydroorotate from bicarbonate
Step 1 of 3: carbamoyl-phosphate synthase (glutamine-hydrolyzing) (EC 6.3.5.5); glutaminase (EC 3.5.1.2). Genes: carA (SAMN05444580_10279, A0A1G6QI12)
  hydrogencarbonate + L-glutamine + 2 ATP + H2O = carbamoyl phosphate + L-glutamate + 2 ADP + phosphate + 2 H(+) [RHEA:18633]
  L-glutamine + H2O = L-glutamate + NH4(+) [RHEA:15889]
Step 1 of 3: carbamoyl-phosphate synthase (glutamine-hydrolyzing) (EC 6.3.5.5); carbamoyl-phosphate synthase (ammonia) (EC 6.3.4.16). Genes: carB (SAMN05444580_10278, A0A1G6QJA3)
  hydrogencarbonate + L-glutamine + 2 ATP + H2O = carbamoyl phosphate + L-glutamate + 2 ADP + phosphate + 2 H(+) [RHEA:18633]
  hydrogencarbonate + NH4(+) + 2 ATP = carbamoyl phosphate + 2 ADP + phosphate + 2 H(+) [RHEA:18029]
Step 2 of 3: aspartate carbamoyltransferase (EC 2.1.3.2). Genes: pyrB (SAMN05444580_10282, A0A1G6QK66)
  carbamoyl phosphate + L-aspartate = N-carbamoyl-L-aspartate + phosphate + H(+) [RHEA:20013]
Step 3 of 3: dihydroorotase (EC 3.5.2.3). Genes: pyrC (SAMN05444580_10281, A0A1G6QHX0)
  (S)-dihydroorotate + H2O = N-carbamoyl-L-aspartate + H(+) [RHEA:24296]

Sub-pathway: orotate from (S)-dihydroorotate (quinone route)
Step 1 of 1: dihydroorotate dehydrogenase (quinone) (EC 1.3.5.2). Genes: pyrD (SAMN05444580_10445, A0A1G6U487)
  (S)-dihydroorotate + a quinone = orotate + a quinol [RHEA:30187]

Sub-pathway: UMP from orotate
Step 1 of 2: orotate phosphoribosyltransferase (EC 2.4.2.10). Genes: pyrE (SAMN05444580_10538, A0A1G6VK73)
  orotidine 5'-phosphate + diphosphate = orotate + 5-phospho-alpha-D-ribose 1-diphosphate [RHEA:10380]
Step 2 of 2: orotidine-5'-phosphate decarboxylase (EC 4.1.1.23). Genes: pyrF (SAMN05444580_10277, A0A1G6QHV3)
  orotidine 5'-phosphate + H(+) = UMP + CO2 [RHEA:11596]
